Lipoprotein biosynthesis (signal peptide cleavage) in Nitrosomonas marina

Class: Protein modification. Proteins placed by automatic annotation (unreviewed entries).

Other members. Genes: lspA (SAMN05216326_12246, A0A1I0DSW1)
